Pathway: Bacterial secretion system - Rippkaea orientalis PCC 8801
KEGG pathway cyp03070
Organism: Rippkaea orientalis PCC 8801 (Prokaryotes > Bacteria > Cyanobacteriota > Rippkaea)
Derived from the reference map by orthology, which does not show that the pathway is active here.
Class: Environmental Information Processing > Membrane transport

Gram-negative bacteria secrete a wide range of proteins whose functions include biogenesis of organelles, such as pilli and flagella, nutrient acquisition, virulence, and efflux of drugs and other toxins. Six distinct secretion systems have been shown to mediate protein export through the inner and outer membranes of Gram-negative bacteria. These pathways are highly conserved throughout the Gram-negative bacterial species. In Gram-positive bacteria, secreted proteins are commonly translocated across the single membrane by the Sec pathway or the two-arginine (Tat) pathway.

Genes:
* PCC8801_0527: secretion protein HlyD family protein [K11003]
* PCC8801_2681: secretion protein HlyD family protein [K11003]
* PCC8801_3265: secretion protein HlyD family protein [K11003]
* PCC8801_0528: cyclic nucleotide-regulated ABC bacteriocin/lantibiotic exporter [K11004]
* PCC8801_2680: cyclic nucleotide-binding protein [K11004]
* PCC8801_3264: cyclic nucleotide-binding protein [K11004]
* PCC8801_2884: protein-export membrane protein SecD [K03072]
* PCC8801_2885: protein-export membrane protein SecF [K03074]
* PCC8801_1742: preprotein translocase, SecE subunit [K03073]
* PCC8801_2263: preprotein translocase, SecG subunit [K03075]
* PCC8801_0234: preprotein translocase, SecY subunit [K03076]
* PCC8801_4060: 60 kDa inner membrane insertion protein [K03217]
* PCC8801_1077: preprotein translocase, SecA subunit [K03070; EC 7.4.2.8]
* PCC8801_3759: signal recognition particle-docking protein FtsY [K03110]
* PCC8801_0572: signal recognition particle protein [K03106; EC 3.6.5.4]
* PCC8801_1646: twin-arginine translocation protein, TatA/E family subunit [K03116]
* PCC8801_1725: twin-arginine translocation protein, TatA/E family subunit [K03116]
* PCC8801_4289: Sec-independent protein translocase, TatC subunit [K03118]
